Organism: Solanum lycopersicum
Source: MapMan bin assignment (PLAZA 5.0)

Lytic vacuole receptor (4):
LOC101261176, LOC101250358, LOC101260562, LOC101266168

Storage vacuole receptor (2):
- LOC101248068 (receptor homology region, transmembrane domain- and RING domain-containing protein 2-like)
- Solyc06g065330.4

Regulatory factor (5):
LOC101255752 LOC101254790 LOC101249632 LOC101264314 LOC101251065

MapMan bin: Vesicle trafficking > post-Golgi trafficking > vacuolar protein sorting
Identifier: 22.3.3
Parent bin: Vesicle trafficking > post-Golgi trafficking
Child terms with annotated genes: Vesicle trafficking > post-Golgi trafficking > vacuolar protein sorting > lytic vacuole sorting receptor (VSR) (4); Vesicle trafficking > post-Golgi trafficking > vacuolar protein sorting > storage vacuole sorting receptor (RMR) (2); Vesicle trafficking > post-Golgi trafficking > vacuolar protein sorting > regulatory factor (COV1) (5)
